# Homologous recombination - Sphaerobacter thermophilus
KEGG pathway sti03440
Organism: Sphaerobacter thermophilus (Prokaryotes > Bacteria > Thermomicrobiota > Sphaerobacter)
Genes are placed on KEGG's reference pathway by orthology. The organism may not use every step.
Class: Genetic Information Processing > Replication and repair

[Genes]
  Sthe_1383: single-stranded-DNA-specific exonuclease RecJ [K07462; EC 3.1.-.-]
  Sthe_1450: single-strand binding protein [K03111]
  Sthe_1310: DNA replication and repair protein RecF [K03629]
  Sthe_0953: DNA repair protein RecO [K03584]
  Sthe_0945: recombination protein RecR [K06187]
  Sthe_0924: recA protein [K03553]
  Sthe_1591: DNA polymerase I [K02335; EC 2.7.7.7]
  Sthe_1680: Holliday junction DNA helicase RuvA [K03550]
  Sthe_1321: Holliday junction DNA helicase RuvB [K03551; EC 5.6.2.4]
  Sthe_1209: crossover junction endodeoxyribonuclease RuvC [K01159; EC 3.1.21.10]
  Sthe_1906: ATP-dependent DNA helicase RecG [K03655; EC 5.6.2.4]
  Sthe_0623: helicase, RecD/TraA family [K03581; EC 3.1.11.5]
  Sthe_1301: DNA polymerase III, alpha subunit [K02337; EC 2.7.7.7]
  Sthe_1312: DNA polymerase III, beta subunit [K02338; EC 2.7.7.7]
  Sthe_1931: DNA polymerase III, subunits gamma and tau [K02343; EC 2.7.7.7]
  Sthe_1214: DNA polymerase III, delta subunit [K02340; EC 2.7.7.7]
  Sthe_0659: DNA polymerase III, delta prime subunit [K02341; EC 2.7.7.7]
  Sthe_0940: DNA polymerase III, epsilon subunit [K02342; EC 2.7.7.7]
  Sthe_0303: primosomal protein N' [K04066; EC 5.6.2.4]
  Sthe_1217: hypothetical protein [K04067]
